Organism: Zostera marina
Source: MapMan bin assignment (PLAZA 5.0)

Genes assigned to this bin (1):
- Zosma03g25550

MapMan bin: Protein translocation > peroxisome > importomer translocation system > receptor polyubiquitination system > component Pex10
Identifier: 23.4.1.4.2
Parent bin: Protein translocation > peroxisome > importomer translocation system > receptor polyubiquitination system
